# Phagosome - Aegilops tauschii (wheat D)
KEGG pathway ats04145
Organism: Aegilops tauschii (wheat D) (Eukaryotes > Plants > Monocots > Grass family)
The steps and any description are KEGG's general ones. This genome's genes are matched to them by orthology.
Class: Cellular Processes > Transport and catabolism

Phagocytosis is the process of taking in relatively large particles by a cell, and is a central mechanism in the tissue remodeling, inflammation, and defense against infectious agents. A phagosome is formed when the specific receptors on the phagocyte surface recognize ligands on the particle surface. After formation, nascent phagosomes progressively acquire digestive characteristics. This maturation of phagosomes involves regulated interaction with the other membrane organelles, including recycling endosomes, late endosomes and lysosomes. The fusion of phagosomes and lysosomes releases toxic products that kill most bacteria and degrade them into fragments. However, some bacteria have strategies to escape the bactericidal mechanisms associated with phagocytosis and survive within host phagocytes.

Interactions and regulation (reference wiring, genes placed by orthology):
109752350 [RAB5C]/109751871 [RAB5C] binds 109774764 [PIK3C3].
109739347 [RAB7A] group (109739347 [RAB7A], 109732736 [RAB7A], 109749513 [RAB7A], 109765562 [RAB7A], 109781137 [RAB7A]) binds the complex of 109750814 [TUBA] group (109750814 [TUBA], 109744307 [TUBA], 109732808 [TUBA], 109732592 [TUBA], 109737353 [TUBA]) + 109753024 [TUBB] group (109753024 [TUBB], 109764320 [TUBB], 109752102 [TUBB], 109749085 [TUBB], 109752288 [TUBB], 109735803 [TUBB], 109762611 [TUBB], 109755060 [TUBB]).
109750814 [TUBA] group binds 109753024 [TUBB] group.

Genes:
109732107: syntaxin-81 [K08492]
109759382: 25.3 kDa vesicle transport protein [K08517]
109761040: 25.3 kDa vesicle transport protein-like [K08517]
109752350: ras-related protein RHN1-like [K07889]
109751871: ras-related protein RABF2b-like [K07889]
109774764: phosphatidylinositol 3-kinase, root isoform [K00914; EC 2.7.1.137]
109765103: V-type proton ATPase catalytic subunit A [K02145; EC 7.1.2.2]
109776688: V-type proton ATPase subunit B 1 [K02147]
109740398: V-type proton ATPase subunit B 2 [K02147]
109768110: V-type proton ATPase subunit B 2-like [K02147]
109775652: V-type proton ATPase subunit B 1 [K02147]
109782197: V-type proton ATPase subunit C isoform X1 [K02148]
109751171: V-type proton ATPase subunit C-like [K02148]
109782249: V-type proton ATPase subunit D [K02149]
109742226: V-type proton ATPase subunit D-like [K02149]
109738171: V-type proton ATPase subunit E-like [K02150]
109769328: V-type proton ATPase subunit E-like [K02150]
109755485: V-type proton ATPase subunit E-like [K02150]
109776512: V-type proton ATPase subunit F [K02151]
109749626: V-type proton ATPase subunit G1 [K02152]
109749452: V-type proton ATPase subunit e1-like [K02153]
109740366: V-type proton ATPase subunit a3-like [K02154]
109765369: V-type proton ATPase subunit a3-like isoform X1 [K02154]
109768245: V-type proton ATPase subunit a1 [K02154]
109784426: probable V-type proton ATPase subunit d [K02146]
109763196: probable V-type proton ATPase subunit H [K02144]
109739565: V-type proton ATPase 16 kDa proteolipid subunit [K02155]
109766051: V-type proton ATPase 16 kDa proteolipid subunit-like [K02155]
109737356: V-type proton ATPase 16 kDa proteolipid subunit-like [K02155]
109780544: V-type proton ATPase subunit c''2 [K03661]
109739347: ras-related protein Rab7 [K07897; EC 3.6.5.2]
109732736: ras-related protein Rab7-like [K07897; EC 3.6.5.2]
109749513: ras-related protein Rab7-like [K07897; EC 3.6.5.2]
109765562: ras-related protein Rab7 [K07897; EC 3.6.5.2]
109781137: ras-related protein Rab7-like [K07897; EC 3.6.5.2]
109750814: tubulin alpha-1 chain-like [K07374]
109744307: tubulin alpha chain [K07374]
109732808: tubulin alpha-3 chain [K07374]
109732592: tubulin alpha-2 chain [K07374]
109737353: tubulin alpha-1 chain [K07374]
109753024: tubulin beta-4 chain [K07375]
109764320: tubulin beta-2 chain [K07375]
109752102: tubulin beta-5 chain [K07375]
109749085: tubulin beta-3 chain [K07375]
109752288: tubulin beta-3 chain-like [K07375]
109735803: tubulin beta-3 chain [K07375]
109762611: tubulin beta-2 chain [K07375]
109755060: tubulin beta-1 chain [K07375]
109743211: 1-phosphatidylinositol-3-phosphate 5-kinase FAB1A-like isoform X1 [K00921; EC 2.7.1.150]
109759052: 1-phosphatidylinositol-3-phosphate 5-kinase FAB1B-like isoform X1 [K00921; EC 2.7.1.150]
109741036: putative 1-phosphatidylinositol-3-phosphate 5-kinase FAB1C isoform X1 [K00921; EC 2.7.1.150]
109772042: putative 1-phosphatidylinositol-3-phosphate 5-kinase FAB1C [K00921; EC 2.7.1.150]
109744854: 1-phosphatidylinositol-3-phosphate 5-kinase FAB1B-like isoform X1 [K00921; EC 2.7.1.150]
109750550: putative 1-phosphatidylinositol-3-phosphate 5-kinase FAB1D [K00921; EC 2.7.1.150]
109732723: putative 1-phosphatidylinositol-3-phosphate 5-kinase FAB1C [K00921; EC 2.7.1.150]
109736337: 1-phosphatidylinositol-3-phosphate 5-kinase FAB1A-like isoform X1 [K00921; EC 2.7.1.150]
109741620: protein transport protein Sec61 subunit alpha-like [K10956]
109731640: protein transport protein Sec61 subunit alpha-like [K10956]
109770287: preprotein translocase subunit SECY, chloroplastic [K10956]
109764831: protein transport protein Sec61 subunit alpha-like [K10956]
109778801: protein transport protein Sec61 subunit beta-like [K09481]
109747555: protein transport protein Sec61 subunit beta-like [K09481]
109748165: protein transport protein Sec61 subunit beta-like [K09481]
109731464: protein transport protein Sec61 subunit beta-like [K09481]
109767819: uncharacterized protein LOC109767819 [K09481]
109749393: protein transport protein Sec61 subunit gamma-like [K07342]
109749441: protein transport protein Sec61 subunit gamma [K07342]
109764957: calreticulin [K08057]
109766127: calreticulin-3 [K08057]
109746552: calreticulin-like [K08057]
109766335: calnexin homolog [K08054]
109766337: calnexin homolog [K08054]
109777807: rac-like GTP-binding protein 1 [K04392]
109770849: rac-like GTP-binding protein 3 [K04392]
109746266: rac-like GTP-binding protein 6 [K04392]
109748476: rac-like GTP-binding protein 5 [K04392]
109754831: rac-like GTP-binding protein 2 [K04392]
109761271: rac-like GTP-binding protein 4 [K04392]
109775712: uncharacterized protein LOC109775712 isoform X1 [K04392]
